A KEGG organism pathway
Organism: Rhizobium indigoferae (Prokaryotes > Bacteria > Alphaproteobacteria > Rhizobium)
The steps and any description are KEGG's general ones. This genome's genes are matched to them by orthology.
Only part of this genome's gene assignments is listed here.

Reaction sequence 1
Step 1: D-Glucose 1-phosphate => dTDP-glucose. dTTP + D-Glucose 1-phosphate <=> Diphosphate + dTDP-glucose (R02328, EC 2.7.7.24). Catalysed by glucose-1-phosphate thymidylyltransferase: rfbA (U5G49_000432).
Step 2: dTDP-glucose => dTDP-4-oxo-6-deoxy-D-glucose. dTDP-glucose <=> dTDP-4-oxo-6-deoxy-D-glucose + H2O (R06513, EC 4.2.1.46). Catalysed by dTDP-glucose 4,6-dehydratase: rfbB (U5G49_000434).
Step 3: dTDP-4-oxo-6-deoxy-D-glucose <=> dTDP-4-dehydro-beta-L-rhamnose (R06514, EC 5.1.3.13). Catalysed by dTDP-4-dehydrorhamnose 3,5-epimerase: rfbC (U5G49_000435).
Step 4: dTDP-4-dehydro-beta-L-rhamnose => dTDP-L-rhamnose. dTDP-L-rhamnose + NADP+ <=> dTDP-4-dehydro-beta-L-rhamnose + NADPH + H+ (R02777, EC 1.1.1.133). Catalysed by dTDP-4-dehydrorhamnose reductase: rfbD (U5G49_000433).

Reaction sequence 2 (genes listed for only part of it)
Step 1: UDP-N-acetyl-alpha-D-glucosamine => UDP-2-acetamido-4-dehydro-2,6-dideoxyglucose. Reaction R10266.
Step 2: UDP-2-acetamido-4-dehydro-2,6-dideoxyglucose => UDP-2-acetamido-2,6-dideoxy-alpha-D-glucose. UDP-2-acetamido-4-dehydro-2,6-dideoxyglucose + NADPH + H+ <=> UDP-2-acetamido-2,6-dideoxy-alpha-D-glucose + NADP+ (R12556, EC 1.1.1.426). Catalysed by UDP-N-acetyl-alpha-D-quinovosamine dehydrogenase: U5G49_002950. Alternatively: UDP-2-acetamido-4-dehydro-2,6-dideoxyglucose + NADH + H+ <=> UDP-2-acetamido-2,6-dideoxy-alpha-D-glucose + NAD+ (R12760, EC 1.1.1.426). Catalysed by UDP-N-acetyl-alpha-D-quinovosamine dehydrogenase: U5G49_002950.

Reaction sequence 3 (genes listed for only part of it)
Step 1: D-Ribulose 5-phosphate <=> D-Arabinose 5-phosphate. D-Arabinose 5-phosphate <=> D-Ribulose 5-phosphate (R01530, EC 5.3.1.13). Catalysed by arabinose-5-phosphate isomerase: U5G49_003695.
Step 2: D-Arabinose 5-phosphate => 3-Deoxy-D-manno-octulosonate 8-phosphate. 3-Deoxy-D-manno-octulosonate 8-phosphate + Orthophosphate <=> Phosphoenolpyruvate + D-Arabinose 5-phosphate + H2O (R03254, EC 2.5.1.55). Catalysed by 2-dehydro-3-deoxyphosphooctonate aldolase (KDO 8-P synthase): kdsA (U5G49_001811).
Step 3: 3-Deoxy-D-manno-octulosonate 8-phosphate => 3-Deoxy-D-manno-octulosonate. Reaction R03350.
Step 4: 3-Deoxy-D-manno-octulosonate => CMP-3-deoxy-D-manno-octulosonate. CTP + 3-Deoxy-D-manno-octulosonate <=> Diphosphate + CMP-3-deoxy-D-manno-octulosonate (R03351, EC 2.7.7.38). Catalysed by 3-deoxy-manno-octulosonate cytidylyltransferase (CMP-KDO synthetase): U5G49_004530.

Further reactions
* UDP-glucose => UDP-glucuronate. UDP-glucose + H2O + 2 NAD+ <=> UDP-glucuronate + 2 NADH + 2 H+ (R00286, EC 1.1.1.22). Catalysed by UDPglucose 6-dehydrogenase: U5G49_003332.
* GDP-mannose => GDP-4-dehydro-6-deoxy-D-mannose. GDP-mannose <=> GDP-4-dehydro-6-deoxy-D-mannose + H2O (R00888, EC 4.2.1.47). Catalysed by GDPmannose 4,6-dehydratase: gmd (U5G49_006794).
* D-Mannose 1-phosphate <=> GDP-mannose. GTP + D-Mannose 1-phosphate <=> Diphosphate + GDP-mannose (R00885, EC 2.7.7.13). Catalysed by mannose-1-phosphate guanylyltransferase: U5G49_003340.
* D-Glucose 1-phosphate <=> UDP-glucose. UTP + D-Glucose 1-phosphate <=> Diphosphate + UDP-glucose (R00289, EC 2.7.7.9). Catalysed by UTP--glucose-1-phosphate uridylyltransferase: galU (U5G49_003697).
* N-Acetyl-alpha-D-glucosamine 1-phosphate => UDP-N-acetyl-alpha-D-glucosamine. UTP + N-Acetyl-alpha-D-glucosamine 1-phosphate <=> Diphosphate + UDP-N-acetyl-alpha-D-glucosamine (R00416, EC 2.7.7.23). Catalysed by bifunctional UDP-N-acetylglucosamine pyrophosphorylase / glucosamine-1-phosphate N-acetyltransferase: glmU (U5G49_001937).

Name of this pathway: O-Antigen nucleotide sugar biosynthesis - Rhizobium indigoferae
KEGG pathway rif00541
Class: Metabolism > Glycan biosynthesis and metabolism

Modules complete in this genome
* dTDP-L-Rha biosynthesis, Glc-1P => dTDP-L-Rha (M00793)
* UDP-QuiNAc biosynthesis, UDP-GlcNAc => UDP-QuiNAc (M01009)
